L-proline biosynthesis in Bacteroides intestinalis

Class: Amino-acid biosynthesis. Proteins placed by automatic annotation (unreviewed entries).

Sub-pathway: L-glutamate 5-semialdehyde from L-glutamate
Step 1 of 2: glutamate 5-kinase (EC 2.7.2.11). Genes: proB (EAJ06_03635, A0A4Q5HH87)
  L-glutamate + ATP = L-glutamyl 5-phosphate + ADP [RHEA:14877]
Step 2 of 2: glutamate-5-semialdehyde dehydrogenase (EC 1.2.1.41). Genes: proA (EAJ06_19550, A0A4Q5H9W4)
  L-glutamate 5-semialdehyde + phosphate + NADP(+) = L-glutamyl 5-phosphate + NADPH + H(+) [RHEA:19541]

Sub-pathway: L-proline from L-glutamate 5-semialdehyde
Step 1 of 1: pyrroline-5-carboxylate reductase (EC 1.5.1.2). Genes: proC (EAJ06_03760, A0A3E4KWH4)
  L-proline + NAD(+) = (S)-1-pyrroline-5-carboxylate + NADH + 2 H(+) [RHEA:14105]
  L-proline + NADP(+) = (S)-1-pyrroline-5-carboxylate + NADPH + 2 H(+) [RHEA:14109]
